Phosphonate and phosphinate metabolism - Macrobrachium nipponense (oriental river prawn)
KEGG pathway mnz00440
Organism: Macrobrachium nipponense (oriental river prawn) (Eukaryotes > Animals > other Arthropods > Crustaceans)
The steps and any description are KEGG's general ones. This genome's genes are matched to them by orthology.
Class: Metabolism > Metabolism of other amino acids

Natural products containing carbon-phosphorous bonds, so-called C-P compounds, are derivatives of phosphonate and phosphinate with substitution of alkyl group for hydrogen of phosphorus-hydrogen bonds. C-P compounds have been found in many organisms, but only protists and bacteria, mostly Actinobacteria, have biosynthetic capacity. A common reaction in the biosynthetic pathway is C-P bond forming reaction from phosphoenolpyruvate (PEP) to phosphonopyruvate (PnPy) catalyzed by PEP phosphomutase. 2-Aminoethylphosphonate (AEP) is the most abundant C-P compound in the natural world. AEP derivatives include phosphonoprotein, phosphonoglycan, and phosphonolipid. Other known C-P compounds are bioactive substances used in medicine (antibiotics) and agriculture (herbicide) such as fosfomycin, FR-33289, rhizocticin, and bialaphos.

Reactions:
  2-Aminoethylphosphonate => CMP-2-aminoethylphosphonate. CTP + 2-Aminoethylphosphonate <=> Diphosphate + CMP-2-aminoethylphosphonate (R04247, EC 2.7.7.14). Catalysed by ethanolamine-phosphate cytidylyltransferase: Pect (135200084).
  CMP-2-aminoethylphosphonate => Diacylglyceryl-2-aminoethylphosphonate. CMP-2-aminoethylphosphonate + 1,2-Diacyl-sn-glycerol <=> CMP + Diacylglyceryl-2-aminoethylphosphonate (R04920, EC 2.7.8.1). Catalysed by ethanolaminephosphotransferase: 135218308, bbc (135219427).
  N-Trimethyl-2-aminoethylphosphonate => CMP-N-trimethyl-2-aminoethylphosphonate. CTP + N-Trimethyl-2-aminoethylphosphonate <=> Diphosphate + CMP-N-trimethyl-2-aminoethylphosphonate (R02590, EC 2.7.7.15). Catalysed by choline-phosphate cytidylyltransferase: 135219775, 135220059.
